# Cysteine and methionine metabolism - Marinobacterium aestuarii
KEGG pathway mars00270
Organism: Marinobacterium aestuarii (Prokaryotes > Bacteria > other Gammaproteobacteria > Marinobacterium)
Projected from a reference pathway through KEGG orthologs, so not all of it need apply to this organism.
Class: Metabolism > Amino acid metabolism

Cysteine and methionine are sulfur-containing amino acids. Cysteine is synthesized from serine through different pathways in different organism groups. In bacteria and plants, cysteine is converted from serine (via acetylserine) by transfer of hydrogen sulfide. In animals, methionine-derived homocysteine is used as sulfur source and its condensation product with serine (cystathionine) is converted to cysteine. Cysteine is metabolized to pyruvate in multiple routes. Methionine is an essential amino acid, which animals cannot synthesize. In bacteria and plants, methionine is synthesized from aspartate. S-Adenosylmethionine (SAM), synthesized from methionine and ATP, is a methyl group donor in many important transfer reactions including DNA methylation for regulation of gene expression. SAM may also be used to regenerate methionine in the methionine salvage pathway.

Cysteine biosynthesis, serine => cysteine (module M00021, complete in this genome):
1) L-Serine <=> O-Acetyl-L-serine. L-Serine + Acetyl-CoA <=> O-Acetyl-L-serine + CoA (R00586, EC 2.3.1.30). Catalysed by serine O-acetyltransferase: A8C75_02385.
2) O-Acetyl-L-serine + Hydrogen sulfide => L-Cysteine. O-Acetyl-L-serine + Hydrogen sulfide <=> L-Cysteine + Acetate (R00897, EC 2.5.1.47). Catalysed by cysteine synthase: A8C75_06345, A8C75_16890.

Methionine salvage pathway (module M00034, partly present):
1) L-Methionine => S-Adenosyl-L-methionine. Orthophosphate + Diphosphate + S-Adenosyl-L-methionine <=> ATP + L-Methionine + H2O (R00177, EC 2.5.1.6). Catalysed by S-adenosylmethionine synthetase: A8C75_01505.
2) S-Adenosyl-L-methionine => S-Adenosylmethioninamine. S-Adenosyl-L-methionine + H+ <=> S-Adenosylmethioninamine + CO2 (R00178, EC 4.1.1.50). Catalysed by S-adenosylmethionine decarboxylase: A8C75_07240.
3) S-Adenosylmethioninamine => 5'-Methylthioadenosine. S-Adenosylmethioninamine + Putrescine <=> 5'-Methylthioadenosine + Spermidine (R01920, EC 2.5.1.16). Catalysed by spermidine synthase: A8C75_12890.
4) 5'-Methylthioadenosine => 5-Methylthio-D-ribose. 5'-Methylthioadenosine + H2O <=> Adenine + 5-Methylthio-D-ribose (R01401, EC 3.2.2.9). Catalysed by adenosylhomocysteine nucleosidase: A8C75_09450.
5) 5-Methylthio-D-ribose => S-Methyl-5-thio-D-ribose 1-phosphate. ATP + 5-Methylthio-D-ribose <=> ADP + S-Methyl-5-thio-D-ribose 1-phosphate (R04143, EC 2.7.1.100). Catalysed by 5-methylthioribose kinase: A8C75_15160.
  Alternative to steps 4-5: 5'-Methylthioadenosine => S-Methyl-5-thio-D-ribose 1-phosphate. 5'-Methylthioadenosine + Orthophosphate <=> Adenine + S-Methyl-5-thio-D-ribose 1-phosphate (R01402, EC 2.4.2.28). Catalysed by purine-nucleoside/S-methyl-5'-thioadenosine phosphorylase / adenosine deaminase: A8C75_20980.
6) S-Methyl-5-thio-D-ribose 1-phosphate <=> S-Methyl-5-thio-D-ribulose 1-phosphate (R04420, EC 5.3.1.23). Catalysed by methylthioribose-1-phosphate isomerase: A8C75_15165.
7) S-Methyl-5-thio-D-ribulose 1-phosphate => 2,3-Diketo-5-methylthiopentyl-1-phosphate. S-Methyl-5-thio-D-ribulose 1-phosphate <=> 2,3-Diketo-5-methylthiopentyl-1-phosphate + H2O (R07392, EC 4.2.1.109). Catalysed by methylthioribulose-1-phosphate dehydratase: A8C75_15195.
8) 2,3-Diketo-5-methylthiopentyl-1-phosphate => 2-Hydroxy-3-keto-5-methylthiopentenyl-1-phosphate. Reaction R07393. No gene is listed for this step.
9) 2-Hydroxy-3-keto-5-methylthiopentenyl-1-phosphate => 1,2-Dihydroxy-5-(methylthio)pent-1-en-3-one. Reaction R07394. No gene is listed for this step.
  Alternative to steps 8-9: 2,3-Diketo-5-methylthiopentyl-1-phosphate => 1,2-Dihydroxy-5-(methylthio)pent-1-en-3-one. 2,3-Diketo-5-methylthiopentyl-1-phosphate + H2O <=> 1,2-Dihydroxy-5-(methylthio)pent-1-en-3-one + Orthophosphate (R07395, EC 3.1.3.77). Catalysed by enolase-phosphatase E1: A8C75_15190.
10) 1,2-Dihydroxy-5-(methylthio)pent-1-en-3-one => 4-Methylthio-2-oxobutanoic acid. 1,2-Dihydroxy-5-(methylthio)pent-1-en-3-one + Oxygen <=> 4-Methylthio-2-oxobutanoic acid + Formate (R07364, EC 1.13.11.54). Catalysed by 1,2-dihydroxy-3-keto-5-methylthiopentene dioxygenase: A8C75_15185.
11) 4-Methylthio-2-oxobutanoic acid => L-Methionine. Reaction R07396 or R12507. No gene is listed for this step.

Methionine biosynthesis, aspartate => homoserine => methionine (module M00017, partly present):
1) L-Aspartate => 4-Phospho-L-aspartate. ATP + L-Aspartate <=> ADP + 4-Phospho-L-aspartate (R00480, EC 2.7.2.4). Catalysed by aspartate kinase: A8C75_01145, A8C75_03455.
2) 4-Phospho-L-aspartate => L-Aspartate 4-semialdehyde. L-Aspartate 4-semialdehyde + Orthophosphate + NADP+ <=> 4-Phospho-L-aspartate + NADPH + H+ (R02291, EC 1.2.1.11). Catalysed by aspartate-semialdehyde dehydrogenase: A8C75_12835, A8C75_12840.
3) L-Aspartate 4-semialdehyde <=> L-Homoserine. L-Homoserine + NAD+ <=> L-Aspartate 4-semialdehyde + NADH + H+ (R01773, EC 1.1.1.3). Catalysed by homoserine dehydrogenase: A8C75_02505. Alternatively: L-Homoserine + NADP+ <=> L-Aspartate 4-semialdehyde + NADPH + H+ (R01775, EC 1.1.1.3). Catalysed by homoserine dehydrogenase: A8C75_02505.
4) L-Homoserine <=> O-Succinyl-L-homoserine. Succinyl-CoA + L-Homoserine <=> CoA + O-Succinyl-L-homoserine (R01777, EC 2.3.1.46). Catalysed by homoserine O-acetyltransferase/O-succinyltransferase: A8C75_01385; homoserine O-succinyltransferase/O-acetyltransferase: A8C75_18545.
5) O-Succinyl-L-homoserine => L-Cystathionine. Reaction R03260. No gene is listed for this step.
6) From the product of step 3: L-Homoserine => O-Phospho-L-homoserine. Reaction R01771. No gene is listed for this step.
7) O-Phospho-L-homoserine => L-Cystathionine. Reaction R13363. No gene is listed for this step.
8) L-Cystathionine => L-Homocysteine. L-Cystathionine + H2O <=> L-Homocysteine + Ammonia + Pyruvate (R01286, EC 4.4.1.13). Catalysed by cysteine-S-conjugate beta-lyase: A8C75_02770.
9) L-Homocysteine => L-Methionine. 5-Methyltetrahydrofolate + L-Homocysteine <=> Tetrahydrofolate + L-Methionine (R00946, EC 2.1.1.13). Catalysed by 5-methyltetrahydrofolate--homocysteine methyltransferase: A8C75_12015. Alternatively: 5-Methyltetrahydropteroyltri-L-glutamate + L-Homocysteine <=> Tetrahydropteroyltri-L-glutamate + L-Methionine (R04405, EC 2.1.1.14). Catalysed by 5-methyltetrahydropteroyltriglutamate--homocysteine methyltransferase: A8C75_15145.

Cysteine biosynthesis, methionine => cysteine (module M00609, partly present):
1) L-Methionine => S-Adenosyl-L-methionine. Reaction R00177 (A8C75_01505), as in step 1 of module M00034.
2) S-Adenosyl-L-methionine => S-Adenosyl-L-homocysteine. Reaction R10404. No gene is listed for this step.
3) S-Adenosyl-L-homocysteine => S-Ribosyl-L-homocysteine. S-Adenosyl-L-homocysteine + H2O <=> S-Ribosyl-L-homocysteine + Adenine (R00194, EC 3.2.2.9). Catalysed by adenosylhomocysteine nucleosidase: A8C75_09450.
4) S-Ribosyl-L-homocysteine => L-Homocysteine. S-Ribosyl-L-homocysteine <=> (S)-4,5-Dihydroxypentane-2,3-dione + L-Homocysteine (R01291, EC 4.4.1.21). Catalysed by S-ribosylhomocysteine lyase: A8C75_18535.
5) L-Homocysteine => L-Cystathionine. Reaction R10305. No gene is listed for this step.
6) L-Cystathionine <=> L-Cysteine. Reaction R01001. No gene is listed for this step.

Further reactions:
  Methanethiol => L-Methionine. O-Acetyl-L-homoserine + Methanethiol <=> L-Methionine + Acetate (R00651, EC 2.5.1.49). Catalysed by O-acetylhomoserine (thiol)-lyase: A8C75_02030.
  1,2-Dihydroxy-5-(methylthio)pent-1-en-3-one => 3-(Methylthio)propanoate. 1,2-Dihydroxy-5-(methylthio)pent-1-en-3-one + Oxygen <=> 3-(Methylthio)propanoate + Formate + CO (R07363, EC 1.13.11.53). Catalysed by 1,2-dihydroxy-3-keto-5-methylthiopentene dioxygenase: A8C75_15185.
  L-Homoserine => O-Acetyl-L-homoserine. Acetyl-CoA + L-Homoserine <=> CoA + O-Acetyl-L-homoserine (R01776, EC 2.3.1.31). Catalysed by homoserine O-acetyltransferase/O-succinyltransferase: A8C75_01385; homoserine O-succinyltransferase/O-acetyltransferase: A8C75_18545.
  O-Acetyl-L-homoserine => L-Homocysteine. O-Acetyl-L-homoserine + Hydrogen sulfide <=> L-Homocysteine + Acetate (R01287, EC 2.5.1.49). Catalysed by O-acetylhomoserine (thiol)-lyase: A8C75_02030.
  O-Acetyl-L-homoserine => L-Homocysteine. O-Acetyl-L-homoserine + Thiosulfate + Thioredoxin + H+ <=> L-Homocysteine + Sulfite + Thioredoxin disulfide + Acetate (R02026). Catalysed by O-acetylhomoserine (thiol)-lyase: A8C75_02030.
  2-Oxobutanoate <=> (S)-2-Aminobutanoate. (S)-2-Aminobutanoate + 2-Oxoglutarate <=> 2-Oxobutanoate + L-Glutamate (R10991, EC 2.6.1.42). Catalysed by branched-chain amino acid aminotransferase: A8C75_01220.
  (S)-2-Aminobutanoate => gamma-L-Glutamyl-L-2-aminobutyrate. ATP + L-Glutamate + (S)-2-Aminobutanoate <=> ADP + Orthophosphate + gamma-L-Glutamyl-L-2-aminobutyrate (R10993, EC 6.3.2.2). Catalysed by glutamate---cysteine ligase: A8C75_21830.
  gamma-L-Glutamyl-L-2-aminobutyrate => Ophthalmate. ATP + gamma-L-Glutamyl-L-2-aminobutyrate + Glycine <=> ADP + Orthophosphate + Ophthalmate (R10994, EC 6.3.2.3). Catalysed by glutathione synthase: A8C75_01475.
  O-Succinyl-L-homoserine => L-Homocysteine. O-Succinyl-L-homoserine + Hydrogen sulfide <=> L-Homocysteine + Succinate (R01288, EC 2.5.1.-). Catalysed by O-succinylhomoserine sulfhydrylase: A8C75_12780.
  L-Cysteine <=> Pyruvate. L-Cysteine + H2O <=> Hydrogen sulfide + Pyruvate + Ammonia (R00782, EC 4.4.1.13). Catalysed by cysteine-S-conjugate beta-lyase: A8C75_02770.
  3-Sulfino-L-alanine => 3-Sulfinylpyruvate. 3-Sulfino-L-alanine + 2-Oxoglutarate <=> 3-Sulfinylpyruvate + L-Glutamate (R02619, EC 2.6.1.1). Catalysed by aspartate aminotransferase: A8C75_14880.
  Mercaptopyruvate => Pyruvate. Mercaptopyruvate + Thioredoxin <=> Hydrogen sulfide + Pyruvate + Thioredoxin disulfide (R03105, EC 2.8.1.2). Catalysed by thiosulfate/3-mercaptopyruvate sulfurtransferase: A8C75_16900, A8C75_17535.
  L-Cysteine <=> Mercaptopyruvate. L-Cysteine + 2-Oxoglutarate <=> Mercaptopyruvate + Glutamate (R00896, EC 2.6.1.1). Catalysed by aspartate aminotransferase: A8C75_14880.
  L-Cysteate <=> 3-Sulfopyruvate. L-Cysteate + 2-Oxoglutarate <=> 3-Sulfopyruvate + L-Glutamate (R02433, EC 2.6.1.1). Catalysed by aspartate aminotransferase: A8C75_14880.
  L-Cysteate => HSO3- + Pyruvate. L-Cysteate + H2O <=> Pyruvate + HSO3- + Ammonia (R07634, EC 4.4.1.25). Catalysed by L-cysteate sulfo-lyase: A8C75_20710.
  L-Cystine => Thiocysteine. L-Cystine + H2O <=> Pyruvate + Ammonia + Thiocysteine (R02408, EC 4.4.1.13). Catalysed by cysteine-S-conjugate beta-lyase: A8C75_02770.
  L-Serine => Dehydroalanine. L-Serine <=> Dehydroalanine + H2O (R00590, EC 4.3.1.17). Catalysed by L-serine dehydratase: A8C75_03300, A8C75_14205.
  O-Phospho-L-serine <=> 3-Phosphonooxypyruvate. O-Phospho-L-serine + 2-Oxoglutarate <=> 3-Phosphonooxypyruvate + L-Glutamate (R04173, EC 2.6.1.52). Catalysed by phosphoserine aminotransferase: A8C75_05000.
  3-Phosphonooxypyruvate <=> 3-Phospho-D-glycerate. 3-Phospho-D-glycerate + NAD+ <=> 3-Phosphonooxypyruvate + NADH + H+ (R01513, EC 1.1.1.95). Catalysed by D-3-phosphoglycerate dehydrogenase / 2-oxoglutarate reductase: A8C75_01850, A8C75_12250, A8C75_19575.
  O-Phospho-L-serine => L-Cysteine. O-Phospho-L-serine + Hydrogen sulfide <=> L-Cysteine + Orthophosphate (R07274, EC 2.5.1.47). Catalysed by cysteine synthase: A8C75_06345, A8C75_16890.
  O-Acetyl-L-serine => S-Sulfo-L-cysteine. O-Acetyl-L-serine + Thiosulfate <=> S-Sulfo-L-cysteine + Acetate (R03132, EC 2.5.1.144). Catalysed by S-sulfo-L-cysteine synthase (O-acetyl-L-serine-dependent): A8C75_17305.
  (2R)-3-Sulfolactate <=> 3-Sulfopyruvate. (2R)-3-Sulfolactate + NAD+ <=> 3-Sulfopyruvate + NADH + H+ (R07136, EC 1.1.1.37). Catalysed by malate dehydrogenase: A8C75_07480, A8C75_09385.
  D-Cysteate + H2O <=> Pyruvate + HSO3- + Ammonia (R13759). Catalysed by L-cysteate sulfo-lyase: A8C75_20710.

Compounds on the reference map, across all species:
S-Adenosyl-L-methionine; S-Adenosyl-L-homocysteine; Pyruvate; L-Alanine; L-Aspartate; Glutathione; Sulfate; L-Serine; L-Methionine; Sulfite; L-Cysteine; 2-Oxobutanoate; L-Homocysteine; 5'-Methylthioadenosine; 3-Phospho-D-glycerate; L-Homoserine; Hydrogen sulfide; Methanethiol; L-Aspartate 4-semialdehyde; L-Cystine; L-Cysteate; 3-Sulfino-L-alanine; D-Cysteine; Mercaptopyruvate; O-Acetyl-L-serine; O-Phospho-L-serine; O-Acetyl-L-homoserine; O-Phospho-L-homoserine; O-Succinyl-L-homoserine; S-Adenosylmethioninamine; 4-Methylthio-2-oxobutanoic acid; 1-Aminocyclopropane-1-carboxylate; L-Homocystine; Thiocysteine; Dehydroalanine; L-Cystathionine; (S)-2-Aminobutanoate; L-Methionine S-oxide; 4-Phospho-L-aspartate; 5-Methylthio-D-ribose; N-Formylmethionine; 3-Phosphonooxypyruvate; S-Inosyl-L-homocysteine; S-Ribosyl-L-homocysteine; S-Methyl-5-thio-D-ribose 1-phosphate; S-Methyl-5-thio-D-ribulose 1-phosphate; Nicotianamine; Aminoacyl-L-methionine; S-Glutathionyl-L-cysteine; 3-Sulfinylpyruvate; 3-Sulfopyruvate; 3-Mercaptolactate; S-Sulfo-L-cysteine; Ethylene; 3-(Methylthio)propanoate; Sulfur dioxide; 1-Deoxy-D-xylulose 5-phosphate; HSO3-; (S)-3-Sulfolactate; (2R)-3-Sulfolactate; 1,2-Dihydroxy-5-(methylthio)pent-1-en-3-one; 2,3-Diketo-5-methylthiopentyl-1-phosphate; 2-Hydroxy-3-keto-5-methylthiopentenyl-1-phosphate; N-Acyl-L-homoserine lactone; 5'-S-Methyl-5'-thioinosine; gamma-L-Glutamyl-L-2-aminobutyrate; Ophthalmate; S-Methyl-1-thio-D-xylulose 5-phosphate

Modules complete in this genome:
  Cysteine biosynthesis, serine => cysteine (M00021)

Related pathways:
  Glycolysis / Gluconeogenesis; Alanine, aspartate and glutamate metabolism; Glycine, serine and threonine metabolism; Valine, leucine and isoleucine biosynthesis; Taurine and hypotaurine metabolism; Glutathione metabolism; Pyruvate metabolism; Propanoate metabolism; Pantothenate and CoA biosynthesis; Terpenoid backbone biosynthesis; Sulfur metabolism
